Acetoin degradation in Actinomadura rubrisoli

Class: Ketone degradation. Proteins placed by automatic annotation (unreviewed entries).

Other members. Genes: E1298_23165 (A0A4R5BEB4)
